A KEGG organism pathway
Organism: Leucobacter sp. HNU (Prokaryotes > Bacteria > Actinomycetota > Leucobacter)
Genes are placed on KEGG's reference pathway by orthology. The organism may not use every step.
Only part of this genome's gene assignments is listed here.

[Reactions]
* Pyruvate + Thiamin diphosphate => 2-(alpha-Hydroxyethyl)thiamine diphosphate. Pyruvate + Thiamin diphosphate <=> 2-(alpha-Hydroxyethyl)thiamine diphosphate + CO2 (R00014, EC 1.2.4.1). Catalysed by pyruvate dehydrogenase E1 component: aceE (AB3K78_06105).
* 2-(alpha-Hydroxyethyl)thiamine diphosphate + Enzyme N6-(lipoyl)lysine <=> [Dihydrolipoyllysine-residue acetyltransferase] S-acetyldihydrolipoyllysine + Thiamin diphosphate (R03270, EC 1.2.4.1). Catalysed by pyruvate dehydrogenase E1 component: aceE.
* Enzyme N6-(dihydrolipoyl)lysine <=> Enzyme N6-(lipoyl)lysine. Enzyme N6-(dihydrolipoyl)lysine + NAD+ <=> Enzyme N6-(lipoyl)lysine + NADH + H+ (R07618, EC 1.8.1.4). Catalysed by dihydrolipoyl dehydrogenase: lpdA (AB3K78_05410).
* Oxaloacetate <=> (S)-Malate. (S)-Malate + NAD+ <=> Oxaloacetate + NADH + H+ (R00342, EC 1.1.1.37). Catalysed by malate dehydrogenase: AB3K78_09735.
* Phosphoenolpyruvate => Pyruvate. ATP + Pyruvate <=> ADP + Phosphoenolpyruvate (R00200, EC 2.7.1.40). Catalysed by pyruvate kinase: pyk (AB3K78_04735).
* Acetyl-CoA => (S)-Malate. (S)-Malate + CoA <=> Acetyl-CoA + H2O + Glyoxylate (R00472, EC 2.3.3.9). Catalysed by malate synthase: aceB (AB3K78_04360).
* Acetyl-CoA => Malonyl-CoA. ATP + Acetyl-CoA + HCO3- <=> ADP + Orthophosphate + Malonyl-CoA (R00742, EC 6.4.1.2). Catalysed by acetyl-CoA/propionyl-CoA/long-chain acyl-CoA carboxylase, biotin carboxylase, biotin carboxyl carrier protein: AB3K78_12095.
* Phosphoenolpyruvate => Pyruvate. Nucleoside triphosphate + Pyruvate <=> NDP + Phosphoenolpyruvate (R02320, EC 2.7.1.40). Catalysed by pyruvate kinase: pyk.
* Acetaldehyde <=> Acetate. Acetaldehyde + NAD+ + H2O <=> Acetate + NADH + H+ (R00710, EC 1.2.1.3). Catalysed by aldehyde dehydrogenase (NAD+): AB3K78_01745.

The pathway described above: Pyruvate metabolism - Leucobacter sp. HNU
KEGG pathway leuc00620
Class: Metabolism > Carbohydrate metabolism
